EMBL GEMs Haemophilus haemoglobinophilus CCUG 3714: 4 hydroxyphenylacetate catabolism
Organism: Haemophilus haemoglobinophilus CCUG 3714
7 reactions and 1 gene.
The model file names no subsystems; reactions are grouped by the subsystem or pathway that their identifiers have in BiGG, VMH, KEGG or MetaCyc, so a group may be only a fragment of its pathway.

1. 4 hydroxyphenylacetate 3 monooxygenase FADH2, EC 1.14.14.9
   FADH2 + O2 + 4-Hydroxyphenylacetate => FAD + H2O + 3-4-Dihydroxyphenylacetate  (cytosol)

2. 3 4 dihydroxyphenylacetate 2 3 dioxygenase, EC 1.13.11.15
   O2 + 3-4-Dihydroxyphenylacetate => H+ + 2-Hydroxy-5-carboxymethylmuconate-Semialdehyde  (cytosol)

3. 4 carboxy 2 hydroxymuconate 6 semialdehyde dehydrogenase, EC 1.2.1.60
   H2O + NAD+ + 2-Hydroxy-5-carboxymethylmuconate-Semialdehyde => 2 H+ + NADH + 5-Carboxymethyl-2-hydroxymuconate  (cytosol)
   Genes: WP_078219106.1

4. 5 carboxymethyl 2 hydroxymuconate delta isomerase, EC 5.3.3.10
   5-Carboxymethyl-2-hydroxymuconate => 5-Carboxy-2-oxohept-3-enedioate  (cytosol)

5. 5 carboxy 2 oxohept 3 enedioate decarboxylation
   H+ + 5-Carboxy-2-oxohept-3-enedioate => CO2 + 2-Hydroxyhepta-2-4-dienedioate  (cytosol)

6. 2hh24dd hydratase
   H2O + 2-Hydroxyhepta-2-4-dienedioate => 4-Hydroxy-2-ketopimelate  (cytosol)

7. 4h2kpi Lyase, EC 4.1.2.52
   4-Hydroxy-2-ketopimelate => Pyruvate + Succinic semialdehyde  (cytosol)